One subsystem of 1816684.3 (emmamglass/ProbioticsAndWomensHealth), a genome-scale metabolic model of Corynebacterium pacaense: 6 reactions and 15 genes.
The model file names no subsystems; reactions are grouped by the subsystem or pathway that their identifiers have in BiGG, VMH, KEGG or MetaCyc, so a group may be only a fragment of its pathway.
The model names genes by KEGG entries, such as hya:HY04AAS1_1631. These are probably homologs, not this organism's own genes.

1. primary_alcohol:NAD+ oxidoreductase, EC 1.1.1.1, 1.1.1.71
   1-Alcohol + NAD <=> RCHO + NADH + H+  (cytosol)
   Genes: hya:HY04AAS1_1631 or aamy:GFC30_1926 or ccjz:ccrud_12620 or psim:KR76_22225 or reh:H16_B1699 or nzo:SAMEA4504057_0298 or cig:E7741_02335

2. Aldehyde:NAD+ oxidoreductase, EC 1.2.1.3, 1.2.1.5
   H2O + NAD + RCHO <=> Fatty acid + NADH + 2 H+  (cytosol)
   Genes: kab:B7C62_09910

3. Butanoyl-CoA:oxygen 2-oxidoreductase, EC 1.3.3.6, 1.3.8.1, 1.3.99.-
   Butyryl-CoA + FAD <=> Crotonyl-CoA + FADH2  (cytosol)
   Genes: fnu:FN1424

4. Probable Enoyl-Coa Hydratase/Isomerase, EC 4.2.1.-, 4.2.1.17, 4.2.1.55
   H2O + Crotonyl-CoA <=> (S)-3-Hydroxybutyryl-CoA  (cytosol)
   Genes: pir:VN12_13235 or cdx:CDES_04545 or dex:HWD60_13890

5. Long-Chain-3-Hydroxyacyl-Coa Dehydrogenase, EC 1.1.1.211, 1.1.1.35
   (S)-3-Hydroxybutyryl-CoA + NAD <=> Acetoacetyl-CoA + NADH + H+  (cytosol)
   Genes: cbw:RR42_s3042

6. Acetyl-Coa C-Acyltransferase, Putative / 3-Ketoacyl-Coa Thiolase, Putative, EC 2.3.1.9
   2 Acetyl-CoA <=> CoA + Acetoacetyl-CoA  (cytosol)
   Genes: cdx:CDES_13950 or ccjz:ccrud_10645

Subsystem: Fatty Acid Degradation